Organism: Algoriphagus antarcticus. Proteins placed by automatic annotation (unreviewed entries).

Sub-pathway: NH(3) and pyruvate from L-alanine
Step 1 of 1: alanine dehydrogenase (EC 1.4.1.1). Genes: C8N25_12271 (A0A3E0DI83)
  L-alanine + NAD(+) + H2O = pyruvate + NH4(+) + NADH + H(+) [RHEA:18405]

Pathway: L-alanine degradation via dehydrogenase pathway (amino-acid degradation) in Algoriphagus antarcticus.
